L-valine biosynthesis in Saccharothrix violaceirubra

Class: Amino-acid biosynthesis. Proteins placed by automatic annotation (unreviewed entries).

Sub-pathway: L-valine from pyruvate
Step 1 of 4: acetolactate synthase (EC 2.2.1.6). Genes: F4559_001078 (A0A7W7SZF7), F4559_001079 (A0A7W7T1Q1)
  2 pyruvate + H(+) = (2S)-2-acetolactate + CO2 [RHEA:25249]
Step 2 of 4: ketol-acid reductoisomerase (NADP(+)) (EC 1.1.1.86); ketol-acid reductoisomerase [NAD(P)(+)] (EC 1.1.1.383). Genes: ilvC (F4559_001080, A0A7W7WU19)
  (2R)-2,3-dihydroxy-3-methylbutanoate + NADP(+) = (2S)-2-acetolactate + NADPH + H(+) [RHEA:22068]
  (2R,3R)-2,3-dihydroxy-3-methylpentanoate + NADP(+) = (S)-2-ethyl-2-hydroxy-3-oxobutanoate + NADPH + H(+) [RHEA:13493]
Step 3 of 4: dihydroxy-acid dehydratase (EC 4.2.1.9). Genes: ilvD (F4559_001075, A0A7W7SZV3)
  (2R,3R)-2,3-dihydroxy-3-methylpentanoate = (S)-3-methyl-2-oxopentanoate + H2O [RHEA:27694]
  (2R)-2,3-dihydroxy-3-methylbutanoate = 3-methyl-2-oxobutanoate + H2O [RHEA:24809]
Step 4 of 4: branched-chain-amino-acid transaminase (EC 2.6.1.42). Genes: F4559_005116 (A0A7W7WY21)
  L-isoleucine + 2-oxoglutarate = (S)-3-methyl-2-oxopentanoate + L-glutamate [RHEA:24801]
  L-leucine + 2-oxoglutarate = 4-methyl-2-oxopentanoate + L-glutamate [RHEA:18321]
  L-valine + 2-oxoglutarate = 3-methyl-2-oxobutanoate + L-glutamate [RHEA:24813]
